Pathway: D-Amino acid metabolism - Candidatus Vidania fulgoroideorum
KEGG pathway vfg00470
Organism: Candidatus Vidania fulgoroideorum (Prokaryotes > Bacteria > Betaproteobacteria > Vidania)
The steps and any description are KEGG's general ones. This genome's genes are matched to them by orthology.
Only part of this genome's gene assignments is listed here.
Class: Metabolism > Metabolism of other amino acids

[Reactions]
- LL-2,6-Diaminoheptanedioate <=> meso-2,6-Diaminoheptanedioate (R02735, EC 5.1.1.7). Catalysed by diaminopimelate epimerase: C9I84_021.
- meso-2,6-Diaminoheptanedioate => L-Lysine. meso-2,6-Diaminoheptanedioate <=> L-Lysine + CO2 (R00451, EC 4.1.1.20). Catalysed by diaminopimelate decarboxylase: C9I84_179.
